Murein Recycling in Roseivivax halodurans JCM 10272
Subsystem of EMBL GEMs Roseivivax halodurans JCM 10272, a genome-scale metabolic model of Roseivivax halodurans JCM 10272. It holds 29 reactions and 23 genes.
The model file names no subsystems; reactions are grouped by the subsystem or pathway that their identifiers have in BiGG, VMH, KEGG or MetaCyc, so a group may be only a fragment of its pathway.

1. Murein D,D-endopeptidase (murein5px4p) (periplasm)
   H2O + Two disacharide linked murein units, pentapeptide crosslinked tetrapeptide (A2pm->D-ala) (middle of chain) => Two linked disacharide pentapeptide and tetrapeptide murein units (uncrosslinked, middle of chain)  (periplasm)
   Genes: WP_037258282.1 or WP_037259233.1

2. Murein D,D-endopeptidase (murein4px4px4p) (periplasm)
   H2O + Three disacharide linked murein units (tetrapeptide crosslinked tetrapeptide (A2pm->D-ala) & tetrapeptide corsslinked tetrapeptide (A2pm->D-ala)) (middle of chain) => Three disacharide linked murein units (tetrapeptide crosslinked tetrapeptide (A2pm->D-ala), one uncrosslinked tetrapaptide) (middle of chain)  (periplasm)
   Genes: WP_037258282.1 or WP_037259233.1

3. Murein lytic transglycosylase (murein4px4p4p) (periplasm)
   Three disacharide linked murein units (tetrapeptide crosslinked tetrapeptide (A2pm->D-ala), one uncrosslinked tetrapaptide) (middle of chain) => N-Acetyl-D-glucosamine(anhydrous)N-Acetylmuramyl-tetrapeptide + Two disacharide linked murein units, tetrapeptide corsslinked tetrapeptide (A2pm->D-ala) (middle of chain)  (periplasm)
   Genes: WP_037259482.1 or WP_037261136.1 or WP_037261690.1 or WP_037262395.1 or WP_037264203.1 or WP_037264312.1

4. N-Acetyl-D-glucosamine(anhydrous)N-Acetylmuramyl-tetrapeptide amidase (periplasm)
   N-Acetyl-D-glucosamine(anhydrous)N-Acetylmuramyl-tetrapeptide + H2O => L-alanine-D-glutamate-meso-2,6-diaminoheptanedioate-D-alanine + N-Acetyl-D-glucosamine(anhydrous)N-Acetylmuramic acid  (periplasm)
   Genes: WP_037257579.1

5. Tetrapeptide (LalaDgluMdapDala) transport via ABC system (periplasm)
   ATP [cytosol] + H2O [cytosol] + L-alanine-D-glutamate-meso-2,6-diaminoheptanedioate-D-alanine [periplasm] => L-alanine-D-glutamate-meso-2,6-diaminoheptanedioate-D-alanine [cytosol] + ADP [cytosol] + H+ [cytosol] + Phosphate [cytosol]
   Genes: WP_037257030.1 and WP_037257033.1 and WP_037257036.1 and WP_037257039.1 and WP_037257042.1

6. Tetrapeptide L,D-carboxypeptidase
   L-alanine-D-glutamate-meso-2,6-diaminoheptanedioate-D-alanine + H2O => L-alanine-D-glutamate-meso-2,6-diaminoheptanedioate + D-Alanine  (cytosol)

7. L-alanyl-gamma-D-glutamyl-meso-diaminopimelate hydrolase
   L-alanine-D-glutamate-meso-2,6-diaminoheptanedioate + H2O => Meso-2,6-Diaminoheptanedioate + L-alanine-D-glutamate  (cytosol)

8. L-alanyl-gamma-glutamate epimerase, EC 5.1.1.20
   L-alanine-D-glutamate <=> L-alanine-L-glutamate  (cytosol)
   Genes: WP_037263307.1

9. L-alanyl-gamma-L-glutamate peptidase, EC 3.4.13.18
   L-alanine-L-glutamate + H2O => L-Alanine + L-Glutamate  (cytosol)

10. GlcNAc-anhMurNAc tetrapeptide transport in via proton symport (periplasm)
   N-Acetyl-D-glucosamine(anhydrous)N-Acetylmuramyl-tetrapeptide [periplasm] + H+ [periplasm] => N-Acetyl-D-glucosamine(anhydrous)N-Acetylmuramyl-tetrapeptide [cytosol] + H+ [cytosol]

11. N-Acetyl-D-glucosamine(anhydrous)N-Acetylmuramyl-tetrapeptide amidase
   N-Acetyl-D-glucosamine(anhydrous)N-Acetylmuramyl-tetrapeptide + H2O => L-alanine-D-glutamate-meso-2,6-diaminoheptanedioate-D-alanine + N-Acetyl-D-glucosamine(anhydrous)N-Acetylmuramic acid  (cytosol)
   Genes: WP_084782478.1

12. N-Acetyl-D-glucosamine(anhydrous)N-Acetylmuramyl beta -1,4-N-acetylglucosaminidase
   N-Acetyl-D-glucosamine(anhydrous)N-Acetylmuramic acid + H2O => N-Acetyl-D-glucosamine + 1,6-anhydrous-N-Acetylmuramate  (cytosol)
   Genes: WP_084782345.1

13. N-acetylglucosamine kinase, EC 2.7.1.59
   N-Acetyl-D-glucosamine + ATP => N-Acetyl-D-glucosamine 6-phosphate + ADP + H+  (cytosol)

14. 1,6-anhydrous-N-Acetylmuramate kinase
   1,6-anhydrous-N-Acetylmuramate + ATP + H2O => N-acetylmuramate 6-phosphate + ADP + H+  (cytosol)
   Genes: WP_037262442.1

15. N-Acetyl-D-glucosamine(anhydrous)N-Acetylmuramyl-tetrapeptide L,D-carboxypeptidase
   N-Acetyl-D-glucosamine(anhydrous)N-Acetylmuramyl-tetrapeptide + H2O => D-Alanine + N-Acetyl-D-glucosamine(anhydrous)N-Acetylmuramyl-tripeptide  (cytosol)

16. N-Acetyl-D-glucosamine(anhydrous)N-Acetylmuramyl-tripeptide amidase
   N-Acetyl-D-glucosamine(anhydrous)N-Acetylmuramyl-tripeptide + H2O => L-alanine-D-glutamate-meso-2,6-diaminoheptanedioate + N-Acetyl-D-glucosamine(anhydrous)N-Acetylmuramic acid  (cytosol)
   Genes: WP_084782478.1

17. N-Acetyl-D-glucosamine(anhydrous)N-Acetylmuramyl-tripeptide beta -1,4-N-acetylglucosaminidase
   N-Acetyl-D-glucosamine(anhydrous)N-Acetylmuramyl-tripeptide + H2O => N-Acetyl-D-glucosamine + 1,6-anhydrous-N-Acetylmuramyl-tripeptide  (cytosol)
   Genes: WP_084782345.1

18. Anhydrous-N-Acetylmuramyl-tripeptide amidase
   1,6-anhydrous-N-Acetylmuramyl-tripeptide + H2O => L-alanine-D-glutamate-meso-2,6-diaminoheptanedioate + 1,6-anhydrous-N-Acetylmuramate  (cytosol)
   Genes: WP_084782478.1

19. N-Acetyl-D-glucosamine(anhydrous)N-Acetylmuramyl-tetrapeptide beta -1,4-N-acetylglucosaminidase
   N-Acetyl-D-glucosamine(anhydrous)N-Acetylmuramyl-tetrapeptide + H2O => N-Acetyl-D-glucosamine + 1,6-anhydrous-N-Acetylmuramyl-tetrapeptide  (cytosol)
   Genes: WP_084782345.1

20. Anhydrous-N-Acetylmuramyl-tetrapeptide amidase
   1,6-anhydrous-N-Acetylmuramyl-tetrapeptide + H2O => L-alanine-D-glutamate-meso-2,6-diaminoheptanedioate-D-alanine + 1,6-anhydrous-N-Acetylmuramate  (cytosol)
   Genes: WP_084782478.1

21. Murein D,D-endopeptidase (murein4px4p) (periplasm)
   H2O + Two disacharide linked murein units, tetrapeptide corsslinked tetrapeptide (A2pm->D-ala) (middle of chain) => Two linked disacharide tetrapeptide murein units (uncrosslinked, middle of chain)  (periplasm)
   Genes: WP_037258282.1 or WP_037259233.1

22. Murein lytic transglycosylase (murein4p4p) (periplasm)
   Two linked disacharide tetrapeptide murein units (uncrosslinked, middle of chain) => 2 N-Acetyl-D-glucosamine(anhydrous)N-Acetylmuramyl-tetrapeptide  (periplasm)
   Genes: WP_037259482.1 or WP_037261136.1 or WP_037261690.1 or WP_037262395.1 or WP_037264203.1 or WP_037264312.1

23. Murein L,D-endopeptidase (murein3px3p) (periplasm)
   H2O + Two disacharide linked murein units, tripeptide crosslinked tripeptide (A2pm->A2pm) (middle of chain) => Two linked disacharide tripeptide murein units (uncrosslinked, middle of chain)  (periplasm)
   Genes: WP_037260764.1 or WP_037264199.1 or WP_051489135.1 or WP_084781989.1 or WP_084782488.1

24. Murein lytic transglycosylase (murein3p3p) (periplasm)
   Two linked disacharide tripeptide murein units (uncrosslinked, middle of chain) => 2 N-Acetyl-D-glucosamine(anhydrous)N-Acetylmuramyl-tripeptide  (periplasm)
   Genes: WP_037259482.1 or WP_037261136.1 or WP_037261690.1 or WP_037262395.1 or WP_037264203.1 or WP_037264312.1

25. N-Acetyl-D-glucosamine(anhydrous)N-Acetylmuramyl-tripeptide amidase (periplasm)
   N-Acetyl-D-glucosamine(anhydrous)N-Acetylmuramyl-tripeptide + H2O => L-alanine-D-glutamate-meso-2,6-diaminoheptanedioate + N-Acetyl-D-glucosamine(anhydrous)N-Acetylmuramic acid  (periplasm)
   Genes: WP_037257579.1

26. Tripeptide (LalaDgluMdap) transport via ABC system (periplasm)
   ATP [cytosol] + H2O [cytosol] + L-alanine-D-glutamate-meso-2,6-diaminoheptanedioate [periplasm] => L-alanine-D-glutamate-meso-2,6-diaminoheptanedioate [cytosol] + ADP [cytosol] + H+ [cytosol] + Phosphate [cytosol]
   Genes: WP_037257030.1 and WP_037257033.1 and WP_037257036.1 and WP_037257039.1 and WP_037257042.1

27. GlcNAc-anhMurNAc tripeptide transport in via proton symport (periplasm)
   N-Acetyl-D-glucosamine(anhydrous)N-Acetylmuramyl-tripeptide [periplasm] + H+ [periplasm] => N-Acetyl-D-glucosamine(anhydrous)N-Acetylmuramyl-tripeptide [cytosol] + H+ [cytosol]

28. Murein L,D-endopeptidase (murein5px3p) (periplasm)
   H2O + Two disacharide linked murein units, pentapeptide corsslinked tripeptide (A2pm->A2pm) (middle of chain) => Two linked disacharide pentapeptide and tripeptide murein units (uncrosslinked, middle of chain)  (periplasm)
   Genes: WP_037260764.1 or WP_037264199.1 or WP_051489135.1 or WP_084781989.1 or WP_084782488.1

29. Murein lytic transglycosylase (murein4p3p) (periplasm)
   Two linked disacharide tetrapeptide and tripeptide murein units (uncrosslinked, middle of chain) => N-Acetyl-D-glucosamine(anhydrous)N-Acetylmuramyl-tripeptide + N-Acetyl-D-glucosamine(anhydrous)N-Acetylmuramyl-tetrapeptide  (periplasm)
   Genes: WP_037259482.1 or WP_037261136.1 or WP_037261690.1 or WP_037262395.1 or WP_037264203.1 or WP_037264312.1

Genes: WP_037257030.1, WP_037257033.1, WP_037257036.1, WP_037257039.1, WP_037257042.1, WP_084782478.1, WP_037257579.1, WP_084782345.1, WP_037263307.1, WP_037262442.1, WP_037258282.1, WP_037259233.1, WP_037260764.1, WP_037264199.1, WP_051489135.1, WP_084781989.1, WP_084782488.1, WP_037259482.1, WP_037261136.1, WP_037261690.1, WP_037262395.1, WP_037264203.1, WP_037264312.1